Organism: Acetobacter fabarum. Proteins placed by automatic annotation (unreviewed entries).

Sub-pathway: dimethylallyl diphosphate from (2E)-4-hydroxy-3-methylbutenyl diphosphate
Step 1 of 1: 4-hydroxy-3-methylbut-2-enyl diphosphate reductase (EC 1.17.7.4). Genes: ispH (B8X00_03745, A0A269Y0I3)
  isopentenyl diphosphate + 2 oxidized [2Fe-2S]-[ferredoxin] + H2O = (2E)-4-hydroxy-3-methylbut-2-enyl diphosphate + 2 reduced [2Fe-2S]-[ferredoxin] + 2 H(+) [RHEA:24488]
  dimethylallyl diphosphate + 2 oxidized [2Fe-2S]-[ferredoxin] + H2O = (2E)-4-hydroxy-3-methylbut-2-enyl diphosphate + 2 reduced [2Fe-2S]-[ferredoxin] + 2 H(+) [RHEA:24825]

Pathway: dimethylallyl diphosphate biosynthesis (isoprenoid biosynthesis) in Acetobacter fabarum.
